Organism: Hyphomonas polymorpha PS728. Proteins placed by automatic annotation (unreviewed entries).

Sub-pathway: ADP-L-glycero-beta-D-manno-heptose from D-glycero-beta-D-manno-heptose 7-phosphate
Step 3 of 4: D-glycero-beta-D-manno-heptose 1-phosphate adenylyltransferase (EC 2.7.7.70); D-glycero-beta-D-manno-heptose-7-phosphate kinase (EC 2.7.1.167). Genes: hldE (HPO_13597, A0A062VGP2)
  D-glycero-beta-D-manno-heptose 1-phosphate + ATP + H(+) = ADP-D-glycero-beta-D-manno-heptose + diphosphate [RHEA:27465]
  D-glycero-beta-D-manno-heptose 7-phosphate + ATP = D-glycero-beta-D-manno-heptose 1,7-bisphosphate + ADP + H(+) [RHEA:27473]

Pathway: ADP-L-glycero-beta-D-manno-heptose biosynthesis (nucleotide-sugar biosynthesis) in Hyphomonas polymorpha PS728.
